A KEGG organism pathway
Organism: Shigella flexneri NCTC1 (serotype 2a) (Prokaryotes > Bacteria > Enterobacteria > Shigella)
Derived from the reference map by orthology, which does not show that the pathway is active here.

[Reaction sequence 1]
1. L-Glutamate => 4-Aminobutanoate. L-Glutamate <=> 4-Aminobutanoate + CO2 (R00261, EC 4.1.1.15). Catalysed by glutamate decarboxylase: gadB_3 (NCTC1_03887), gadB_1 (NCTC1_01880).
2. 4-Aminobutanoate <=> Succinate semialdehyde. 4-Aminobutanoate + 2-Oxoglutarate <=> Succinate semialdehyde + L-Glutamate (R01648, EC 2.6.1.19). Catalysed by 4-aminobutyrate aminotransferase: gabT1 (NCTC1_01382); 4-aminobutyrate aminotransferase / (S)-3-amino-2-methylpropionate transaminase / 5-aminovalerate transaminase: gabT (NCTC1_02957).
3. Succinate semialdehyde => Succinate. Succinate semialdehyde + NAD+ + H2O <=> Succinate + NADH + H+ (R00713, EC 1.2.1.16, 1.2.1.24). Catalysed by succinate-semialdehyde dehydrogenase / glutarate-semialdehyde dehydrogenase: gabD_1 (NCTC1_02955), gabD_2 (NCTC1_02956); succinate-semialdehyde dehydrogenase: sad (NCTC1_01701). Alternatively: Succinate semialdehyde + NADP+ + H2O <=> Succinate + NADPH + H+ (R00714, EC 1.2.1.16, 1.2.1.79). Catalysed by succinate-semialdehyde dehydrogenase / glutarate-semialdehyde dehydrogenase: gabD_1, gabD_2; succinate-semialdehyde dehydrogenase: sad.

[Further reactions]
  Acetyl-CoA <=> Acetoacetyl-CoA. 2 Acetyl-CoA <=> CoA + Acetoacetyl-CoA (R00238, EC 2.3.1.9). Catalysed by acetyl-CoA C-acetyltransferase: thlA (NCTC1_03142).
  Succinate <=> Fumarate. Quinone + Succinate <=> Hydroquinone + Fumarate (R02164, EC 1.3.5.1). Catalysed by succinate dehydrogenase flavoprotein subunit: sdhA (NCTC1_00608); succinate dehydrogenase iron-sulfur subunit: sdhB (NCTC1_00607); succinate dehydrogenase cytochrome b subunit: sdhC (NCTC1_00610); succinate dehydrogenase membrane anchor subunit: sdhD (NCTC1_00609); succinate dehydrogenase flavoprotein subunit: frdA (NCTC1_04681); succinate dehydrogenase iron-sulfur subunit: frdB (NCTC1_04680); succinate dehydrogenase subunit C: frdC (NCTC1_04679); succinate dehydrogenase subunit D: frdD (NCTC1_04678).
  Pyruvate => Acetyl-CoA. Acetyl-CoA + Formate <=> CoA + Pyruvate (R00212, EC 2.3.1.54). Catalysed by formate C-acetyltransferase: pflB2 (NCTC1_00931), pflB1 (NCTC1_03419).
  Pyruvate => (S)-2-Acetolactate. (S)-2-Acetolactate + CO2 <=> 2 Pyruvate (R00226, EC 2.2.1.6). Catalysed by acetolactate synthase I/II/III large subunit: ilvG (NCTC1_04156), ilvB (NCTC1_04092), ilvI (NCTC1_00075); acetolactate synthase I/III small subunit: ilvN (NCTC1_04093), ilvH (NCTC1_00076); acetolactate synthase II small subunit: ilvM (NCTC1_04157).
  Pyruvate => Acetyl-CoA. 2 Reduced ferredoxin + Acetyl-CoA + CO2 + 2 H+ <=> 2 Oxidized ferredoxin + Pyruvate + CoA (R01196, EC 1.2.7.1). Catalysed by pyruvate-ferredoxin/flavodoxin oxidoreductase: ydbK (NCTC1_01958).
  Butanal => Butanoyl-CoA. Butanal + CoA + NAD+ <=> Butanoyl-CoA + NADH + H+ (R01172, EC 1.2.1.10). Catalysed by acetaldehyde dehydrogenase / alcohol dehydrogenase: adhE (NCTC1_01310).
  Crotonoyl-CoA <=> (S)-3-Hydroxybutanoyl-CoA. (S)-3-Hydroxybutanoyl-CoA <=> Crotonoyl-CoA + H2O (R03026, EC 4.2.1.17). Catalysed by 3-hydroxyacyl-CoA dehydrogenase / enoyl-CoA hydratase / 3-hydroxybutyryl-CoA epimerase: fadJ (NCTC1_02654); 3-hydroxyacyl-CoA dehydrogenase / enoyl-CoA hydratase / 3-hydroxybutyryl-CoA epimerase / enoyl-CoA isomerase: fadB (NCTC1_04239).
  (S)-3-Hydroxybutanoyl-CoA <=> Acetoacetyl-CoA. (S)-3-Hydroxybutanoyl-CoA + NAD+ <=> Acetoacetyl-CoA + NADH + H+ (R01975, EC 1.1.1.35). Catalysed by 3-hydroxyacyl-CoA dehydrogenase / enoyl-CoA hydratase / 3-hydroxybutyryl-CoA epimerase: fadJ; 3-hydroxyacyl-CoA dehydrogenase / enoyl-CoA hydratase / 3-hydroxybutyryl-CoA epimerase / enoyl-CoA isomerase: fadB.
  (S)-3-Hydroxybutanoyl-CoA <=> (R)-3-Hydroxybutanoyl-CoA (R03276, EC 5.1.2.3). Catalysed by 3-hydroxyacyl-CoA dehydrogenase / enoyl-CoA hydratase / 3-hydroxybutyryl-CoA epimerase: fadJ; 3-hydroxyacyl-CoA dehydrogenase / enoyl-CoA hydratase / 3-hydroxybutyryl-CoA epimerase / enoyl-CoA isomerase: fadB.
  4-Hydroxybutanoic acid <=> Succinate semialdehyde. 4-Hydroxybutanoic acid + NAD+ <=> Succinate semialdehyde + NADH + H+ (R01644, EC 1.1.1.61). Catalysed by 4-hydroxybutyrate dehydrogenase / sulfolactaldehyde 3-reductase: yihU (NCTC1_04280).

Name of this pathway: Butanoate metabolism - Shigella flexneri NCTC1 (serotype 2a)
KEGG pathway sft00650
Class: Metabolism > Carbohydrate metabolism

[Modules complete in this genome]
  GABA (gamma-Aminobutyrate) shunt (M00027)
